alpha-Linolenic acid metabolism - Salinibacterium sp. dk2585
KEGG pathway sald00592
Organism: Salinibacterium sp. dk2585 (Prokaryotes > Bacteria > Actinomycetota > Salinibacterium)
Projected from a reference pathway through KEGG orthologs, so not all of it need apply to this organism.
Class: Metabolism > Lipid metabolism

Reactions:
* OPC8-CoA => trans-2-Enoyl-OPC8-CoA. OPC8-CoA + FAD <=> trans-2-Enoyl-OPC8-CoA + FADH2 (R07888, EC 1.3.3.6). Catalysed by acyl-CoA oxidase: FVA74_02025.
* 3-Oxo-OPC8-CoA => OPC6-CoA. OPC6-CoA + Acetyl-CoA <=> CoA + 3-Oxo-OPC8-CoA (R07891, EC 2.3.1.16). Catalysed by acetyl-CoA acyltransferase: FVA74_06765, FVA74_03615.
* OPC6-CoA => trans-2-Enoyl-OPC6-CoA. OPC6-CoA + FAD <=> trans-2-Enoyl-OPC6-CoA + FADH2 (R07892, EC 1.3.3.6). Catalysed by acyl-CoA oxidase: FVA74_02025.
* 3-Oxo-OPC6-CoA => OPC4-CoA. OPC4-CoA + Acetyl-CoA <=> CoA + 3-Oxo-OPC6-CoA (R07895, EC 2.3.1.16). Catalysed by acetyl-CoA acyltransferase: FVA74_06765, FVA74_03615.
* OPC4-CoA => trans-2-Enoyl-OPC4-CoA. OPC4-CoA + FAD <=> trans-2-Enoyl-OPC4-CoA + FADH2 (R07896, EC 1.3.3.6). Catalysed by acyl-CoA oxidase: FVA74_02025.
* 3-Oxo-OPC4-CoA => (+)-7-Isojasmonic acid CoA. (+)-7-Isojasmonic acid CoA + Acetyl-CoA <=> CoA + 3-Oxo-OPC4-CoA (R07899, EC 2.3.1.16). Catalysed by acetyl-CoA acyltransferase: FVA74_06765, FVA74_03615.
